Organism: Indicator maculatus. Proteins placed by automatic annotation (unreviewed entries).

Member: glutathione gamma-glutamate hydrolase (EC 3.4.19.13); gamma-glutamyltransferase (EC 2.3.2.2). Genes: Ggt1 (INDMAC_R13007, A0A7L1GG43)
  an S-substituted glutathione + H2O = an S-substituted L-cysteinylglycine + L-glutamate [RHEA:59468]
  an N-terminal (5-L-glutamyl)-[peptide] + an alpha-amino acid = 5-L-glutamyl amino acid + an N-terminal L-alpha-aminoacyl-[peptide] [RHEA:23904]
  glutathione + H2O = L-cysteinylglycine + L-glutamate [RHEA:28807]

Pathway: glutathione metabolism (sulfur metabolism) in Indicator maculatus.
